N-acetylneuraminate degradation in Chunga burmeisteri

Class: Amino-sugar metabolism. Proteins placed by automatic annotation (unreviewed entries).

Sub-pathway: D-fructose 6-phosphate from N-acetylneuraminate
Step 4 of 5: N-acetylglucosamine-6-phosphate deacetylase (EC 3.5.1.25). Genes: Amdhd2 (CHUBUR_R12400, A0A7K5GJG0)
  N-acetyl-D-glucosamine 6-phosphate + H2O = D-glucosamine 6-phosphate + acetate [RHEA:22936]
